MapMan bin: Lipid metabolism > fatty acid biosynthesis > endoplasmic reticulum-localized fatty acid elongase (FAE) system > very long chain fatty acid elongation
Species: Ananas comosus
Database: MapMan bin assignment (PLAZA 5.0)
Identifier: 5.1.6.2
Parent bin: Lipid metabolism > fatty acid biosynthesis > endoplasmic reticulum-localized fatty acid elongase (FAE) system
Child terms with annotated genes: Lipid metabolism > fatty acid biosynthesis > endoplasmic reticulum-localized fatty acid elongase (FAE) system > very long chain fatty acid elongation > catalytic protein (CER2) (1)

Lipid metabolism > fatty acid biosynthesis > endoplasmic reticulum-localized fatty acid elongase (FAE) system > very long chain fatty acid elongation > catalytic protein (CER2) (1):
- LOC109720632 (protein ECERIFERUM 26-like)
